Organism: Brassica oleracea
Source: MapMan bin assignment (PLAZA 5.0)

Subgroup 1 (5):
BolC1t04822H, BolC6t36591H, BolC2t12018H, BolC5t33808H, BolC7t44775H

Subgroup 2 (5):
BolC3t15874H, BolC9t56306H, BolC2t09804H, BolC5t28810H, BolC3t15875H

Subgroup 3 (1):
BolC3t20348H

Subgroup 4 (1):
BolC6t36088H

Subgroup 5 (2):
BolC5t33709H, BolC1t05681H

MapMan bin: Lipid metabolism > lipid degradation > phospholipase activities > phospholipase D activities
Identifier: 5.7.2.4
Parent bin: Lipid metabolism > lipid degradation > phospholipase activities
Child terms with annotated genes: Lipid metabolism > lipid degradation > phospholipase activities > phospholipase D activities > phospholipase D (PLD-alpha) (5); Lipid metabolism > lipid degradation > phospholipase activities > phospholipase D activities > phospholipase D (PLD-beta/gamma) (5); Lipid metabolism > lipid degradation > phospholipase activities > phospholipase D activities > phospholipase D (PLD-delta) (1); Lipid metabolism > lipid degradation > phospholipase activities > phospholipase D activities > phospholipase D (PLD-epsilon) (1); Lipid metabolism > lipid degradation > phospholipase activities > phospholipase D activities > phospholipase D (PLD-zeta) (2)
